One subsystem of EMBL GEMs Urinacoccus massiliensis FC2, a genome-scale metabolic model of Urinacoccus massiliensis FC2: 11 reactions and 11 genes.
The model file names no subsystems; reactions are grouped by the subsystem or pathway that their identifiers have in BiGG, VMH, KEGG or MetaCyc, so a group may be only a fragment of its pathway.

reaction | equation | compartment | EC | gene rule | PMID
Enolase | D-Glycerate 2-phosphate <=> H2O + Phosphoenolpyruvate | cytosol | 4.2.1.11 | WP_034437768.1 | -
Pyruvate kinase | ADP + H+ + Phosphoenolpyruvate => ATP + Pyruvate | cytosol | 2.7.1.40 | WP_072469762.1 | -
Phosphoenolpyruvate synthase | ATP + H2O + Pyruvate => AMP + 2 H+ + Phosphoenolpyruvate + Phosphate | cytosol | 2.7.9.2 | WP_072469363.1 | -
Phosphoglycerate mutase | D-Glycerate 2-phosphate <=> 3-Phospho-D-glycerate | cytosol | 5.4.2.12 | WP_072470265.1 or WP_072470389.1 | -
Phosphoglycerate kinase | 3-Phospho-D-glycerate + ATP <=> 3-Phospho-D-glyceroyl phosphate + ADP | cytosol | 2.7.2.3 | WP_072470263.1 | -
Glyceraldehyde-3-phosphate dehydrogenase | Glyceraldehyde 3-phosphate + NAD+ + Phosphate <=> 3-Phospho-D-glyceroyl phosphate + H+ + NADH | cytosol | 1.2.1.59 | WP_034437764.1 | -
Glyceraldehyde-3-phosphate dehydrogenase (NAD(P)+) (phosphorylating) | 3-Phospho-D-glyceroyl phosphate + H+ + NADPH => Glyceraldehyde 3-phosphate + NADP+ + Phosphate | cytosol | 1.2.1.59 | WP_034437764.1 | -
Fructose-bisphosphate aldolase | D-Fructose 1,6-bisphosphate <=> Dihydroxyacetone phosphate + Glyceraldehyde 3-phosphate | cytosol | 4.1.2.13 | WP_034438000.1 | -
Triose-phosphate isomerase | Dihydroxyacetone phosphate <=> Glyceraldehyde 3-phosphate | cytosol | 5.3.1.1 | WP_072470263.1 or WP_072470264.1 | -
Fructose-bisphosphatase | D-Fructose 1,6-bisphosphate + H2O => D-Fructose 6-phosphate + Phosphate | cytosol | 3.1.3.11 | WP_072469244.1 | -
Phosphofructokinase | ATP + D-Fructose 6-phosphate => ADP + D-Fructose 1,6-bisphosphate + H+ | cytosol | 2.7.1.11 | WP_072469763.1 | -

Genes: WP_034437768.1, WP_034438000.1, WP_072469244.1, WP_034437764.1, WP_072469763.1, WP_072470263.1, WP_072470265.1, WP_072470389.1, WP_072469363.1, WP_072469762.1, WP_072470264.1

Subsystem: Glycolysis / Gluconeogenesis